Ribosome 30S subunit in Mannheimia haemolytica M42548

Genome GCF_000376645.1 (Gammaproteobacteria); 20 of 21 orthologous groups present.

- RpsA, Ribosomal protein S1 (COG0539): MHH_RS23260 (WP_006251187.1, 555 aa)
- RpsB, Ribosomal protein S2 (COG0052): MHH_RS25405 (WP_006253501.1, 239 aa)
- RpsC, Ribosomal protein S3 (COG0092): MHH_RS15955 (WP_006249358.1, 235 aa)
- RpsD, Ribosomal protein S4 or related protein (COG0522): MHH_RS17580 (WP_006250017.1, 208 aa)
- RpsE, Ribosomal protein S5 (COG0098): MHH_RS17545 (WP_006250022.1, 166 aa)
- RpsF, Ribosomal protein S6 (COG0360): MHH_RS19915 (WP_005598107.1, 124 aa)
- RpsG, Ribosomal protein S7 (COG0049): MHH_RS14645 (WP_006249834.1, 156 aa)
- RpsH, Ribosomal protein S8 (COG0096): MHH_RS17530 (WP_006250025.1, 130 aa)
- RpsI, Ribosomal protein S9 (COG0103): MHH_RS23190 (WP_006249344.1, 131 aa)
- RpsJ, Ribosomal protein S10 (COG0051): MHH_RS15990 (WP_001181005.1, 103 aa)
- RpsK, Ribosomal protein S11 (COG0100): MHH_RS17575 (WP_005705959.1, 129 aa)
- RpsL, Ribosomal protein S12 (COG0048): MHH_RS14650 (WP_005543325.1, 124 aa)
- RpsN, Ribosomal protein S14 (COG0199): MHH_RS17525 (WP_006250026.1, 101 aa)
- RpsO, Ribosomal protein S15P/S13E (COG0184): MHH_RS26425 (WP_005597777.1, 89 aa)
- RpsP, Ribosomal protein S16 (COG0228): MHH_RS17720 (WP_006250175.1, 82 aa)
- RpsQ, Ribosomal protein S17 (COG0186): MHH_RS15940 (WP_006249356.1, 85 aa)
- RpsR, Ribosomal protein S18 (COG0238): MHH_RS19925 (WP_005598105.1, 75 aa)
- RpsS, Ribosomal protein S19 (COG0185): MHH_RS15965 (WP_005539416.1, 91 aa)
- RpsT, Ribosomal protein S20 (COG0268): MHH_RS16125 (WP_006253359.1, 87 aa)
- RpsU, Ribosomal protein S21 (COG0828): MHH_RS18640 (WP_006252283.1, 71 aa)
Not found in this genome: RpsM (COG0099)
